AGORA2 Escherichia albertii EC06 170: Transport, periplasmatic (part 2 of 2)
Organism: Escherichia albertii EC06 170
349 reactions.

- glycine betaine [periplasm] + H+ [periplasm] ⇌ glycine betaine [cytosol] + H+ [cytosol]. Glycine betaine transport via proton symport, reversible, periplasmatic, no gene assigned.
- Glycerol 3-phosphate [extracellular space] ⇌ Glycerol 3-phosphate [periplasm]. Glycerol 3-phosphate diffusion extracellular to periplasm, no gene assigned.
- ATP [cytosol] + Glycerol 3-phosphate [periplasm] + H2O [cytosol] → ADP [cytosol] + Glycerol 3-phosphate [cytosol] + H+ [cytosol] + phosphate [cytosol]. sn-Glycerol 3-phosphate transport via ABC system, periplasmatic (EC 3.6.3.20), no gene assigned.
- Glycerol 3-phosphate [periplasm] + H+ [periplasm] → Glycerol 3-phosphate [cytosol] + H+ [cytosol]. glycerol-3-phosphate transport in via proton symport irreversible, periplasmatic, no gene assigned.
- glycolate [extracellular space] ⇌ glycolate [periplasm]. glycolate diffusion extracellular to periplasm, no gene assigned.
- glycolate [periplasm] + H+ [periplasm] ⇌ glycolate [cytosol] + H+ [cytosol]. glycolate transport via proton symport, reversible, periplasmatic, no gene assigned.
- Gly-Cys [extracellular space] ⇌ Gly-Cys [periplasm]. Gly-Cys diffusion extracellular to periplasm, no gene assigned.
- ATP [cytosol] + Gly-Cys [periplasm] + H2O [cytosol] → ADP [cytosol] + Gly-Cys [cytosol] + H+ [cytosol] + phosphate [cytosol]. Gly-Cys ABC transporter, periplasmatic, no gene assigned.
- Glycerol [extracellular space] ⇌ Glycerol [periplasm]. Glycerol diffusion extracellular to periplasm, no gene assigned.
- Glycerol [cytosol] ⇌ Glycerol [periplasm]. Glycerol Transport via Channel, periplasmatic, no gene assigned.
- Glycyl-L-glutamine [extracellular space] ⇌ Glycyl-L-glutamine [periplasm]. Glycyl-L-glutamine diffusion extracellular to periplasm, no gene assigned.
- ATP [cytosol] + Glycyl-L-glutamine [periplasm] + H2O [cytosol] → ADP [cytosol] + Glycyl-L-glutamine [cytosol] + H+ [cytosol] + phosphate [cytosol]. Glycyl-L-glutamine transport via ABC system, periplasmatic, no gene assigned.
- Glycyl-L-glutamate [extracellular space] ⇌ Glycyl-L-glutamate [periplasm]. Glycyl-L-glutamate diffusion extracellular to periplasm, no gene assigned.
- ATP [cytosol] + Glycyl-L-glutamate [periplasm] + H2O [cytosol] → ADP [cytosol] + Glycyl-L-glutamate [cytosol] + H+ [cytosol] + phosphate [cytosol]. Glycyl-L-glutamate transport via ABC system, periplasmatic, no gene assigned.
- Glycylleucine [extracellular space] ⇌ Glycylleucine [periplasm]. Glycylleucine diffusion extracellular to periplasm, no gene assigned.
- Glycylleucine [periplasm] + H+ [periplasm] → Glycylleucine [cytosol] + H+ [cytosol]. Transport of Glycylleucine by the Apical Pept1 Amino Acid Transporters, periplasmatic, no gene assigned.
- Glycyl-L-methionine [extracellular space] ⇌ Glycyl-L-methionine [periplasm]. Glycyl-L-methionine diffusion extracellular to periplasm, no gene assigned.
- ATP [cytosol] + Glycyl-L-methionine [periplasm] + H2O [cytosol] → ADP [cytosol] + Glycyl-L-methionine [cytosol] + H+ [cytosol] + phosphate [cytosol]. Glycyl-L-methionine transport via ABC system, periplasmatic, no gene assigned.
- Glycylphenylalanine [extracellular space] ⇌ Glycylphenylalanine [periplasm]. Glycylphenylalanine diffusion extracellular to periplasm, no gene assigned.
- ATP [cytosol] + Glycylphenylalanine [periplasm] + H2O [cytosol] → ADP [cytosol] + Glycylphenylalanine [cytosol] + H+ [cytosol] + phosphate [cytosol]. Glycyl-L-phenylalanine transport via ABC system, periplasmatic, no gene assigned.
- Glycylproline [extracellular space] ⇌ Glycylproline [periplasm]. Glycylproline diffusion extracellular to periplasm, no gene assigned.
- ATP [cytosol] + Glycylproline [periplasm] + H2O [cytosol] → ADP [cytosol] + Glycylproline [cytosol] + H+ [cytosol] + phosphate [cytosol]. Glycyl-L-proline transport via ABC system, periplasmatic, no gene assigned.
- Glycyl-L-tyrosine [extracellular space] ⇌ Glycyl-L-tyrosine [periplasm]. Glycyl-L-tyrosine diffusion extracellular to periplasm, no gene assigned.
- ATP [cytosol] + Glycyl-L-tyrosine [periplasm] + H2O [cytosol] → ADP [cytosol] + Glycyl-L-tyrosine [cytosol] + H+ [cytosol] + phosphate [cytosol]. Glycyl-L-tyrosine transport via ABC system, periplasmatic, no gene assigned.
- Glycine [extracellular space] ⇌ Glycine [periplasm]. Glycine diffusion extracellular to periplasm, no gene assigned.
- Glycine [periplasm] + H+ [periplasm] ⇌ Glycine [cytosol] + H+ [cytosol]. Glycine Reversible Transport via Proton Symport, periplasmatic, no gene assigned.
- Guanosine [extracellular space] ⇌ Guanosine [periplasm]. Guanosine diffusion extracellular to periplasm, no gene assigned.
- Guanosine [periplasm] + H+ [periplasm] ⇌ Guanosine [cytosol] + H+ [cytosol]. Guanosine Transport in via Proton Symport Reversible, periplasmatic, no gene assigned.
- H2O [extracellular space] ⇌ H2O [periplasm]. Water diffusion extracellular to periplasm, no gene assigned.
- H2O [periplasm] ⇌ H2O [cytosol]. H2O Transport via Diffusion, periplasmatic, no gene assigned.
- Hydrogen [cytosol] ⇌ Hydrogen [periplasm]. hydrogen transport, periplasmatic, no gene assigned.
- Hydrogen [extracellular space] ⇌ Hydrogen [periplasm]. Hydrogen diffusion extracellular to periplasm, no gene assigned.
- Hexadecanoate (n-C16:0) [extracellular space] ⇌ Hexadecanoate (n-C16:0) [periplasm]. Hexadecanoate (n-C16:0) diffusion extracellular to periplasm, no gene assigned.
- H+ [periplasm] + Hexadecanoate (n-C16:0) [periplasm] → H+ [cytosol] + Hexadecanoate (n-C16:0) [cytosol]. Hexadecanoate transport via proton symport, periplasmatic, no gene assigned.
- ATP [cytosol] + H2O [cytosol] + Hg2+ [cytosol] → ADP [cytosol] + H+ [cytosol] + Hg2+ [periplasm] + phosphate [cytosol]. Mercury (Hg+2) ABC transporter, periplasmatic, no gene assigned.
- Hg2+ [extracellular space] ⇌ Hg2+ [periplasm]. Hg2+ diffusion extracellular to periplasm, no gene assigned.
- L-histidine [extracellular space] ⇌ L-histidine [periplasm]. L-histidine diffusion extracellular to periplasm, no gene assigned.
- ATP [cytosol] + H2O [cytosol] + L-histidine [periplasm] → ADP [cytosol] + H+ [cytosol] + L-histidine [cytosol] + phosphate [cytosol]. L-histidine transport via ABC system, periplasmatic (EC 3.6.3.21), no gene assigned.
- Hypoxanthine [extracellular space] ⇌ Hypoxanthine [periplasm]. Hypoxanthine diffusion extracellular to periplasm, no gene assigned.
- Hypoxanthine [periplasm] → Hypoxanthine [cytosol]. Hypoxanthine transport irreversible, periplasmatic, no gene assigned.
- H+ [extracellular space] ⇌ H+ [periplasm]. proton diffusion extracellular to periplasm, no gene assigned.
- L-isoleucine [extracellular space] ⇌ L-isoleucine [periplasm]. L-isoleucine diffusion extracellular to periplasm, no gene assigned.
- ATP [cytosol] + H2O [cytosol] + L-isoleucine [periplasm] → ADP [cytosol] + H+ [cytosol] + L-isoleucine [cytosol] + phosphate [cytosol]. L-isoleucine transport via ABC system, periplasmatic, no gene assigned.
- H+ [periplasm] + L-isoleucine [periplasm] ⇌ H+ [cytosol] + L-isoleucine [cytosol]. L-isoleucine reversible transport via proton symport, periplasmatic, no gene assigned.
- Indole [extracellular space] ⇌ Indole [periplasm]. Indole diffusion extracellular to periplasm, no gene assigned.
- H+ [periplasm] + Indole [periplasm] ⇌ H+ [cytosol] + Indole [cytosol]. Indole transport via proton symport, reversible, periplasmatic, no gene assigned.
- Inosine [extracellular space] ⇌ Inosine [periplasm]. Inosine diffusion extracellular to periplasm, no gene assigned.
- H+ [periplasm] + Inosine [periplasm] ⇌ H+ [cytosol] + Inosine [cytosol]. Inosine Transport in via Proton Symport, Reversible, periplasmatic, no gene assigned.
- potassium [extracellular space] ⇌ potassium [periplasm]. potassium diffusion extracellular to periplasm, no gene assigned.
- potassium [periplasm] ⇌ potassium [cytosol]. potassium transport via uniport reversible (facilitated diffusion), periplasmatic, no gene assigned.
- H+ [periplasm] + potassium [cytosol] → H+ [cytosol] + potassium [periplasm]. potassium proton antiporter irreversible, periplasmatic, no gene assigned.
- D-lactate [extracellular space] ⇌ D-lactate [periplasm]. D-lactate diffusion extracellular to periplasm, no gene assigned.
- H+ [periplasm] + D-lactate [periplasm] ⇌ H+ [cytosol] + D-lactate [cytosol]. D-Lactate Transport via Proton Symport, periplasmatic, no gene assigned.
- L-lactate [extracellular space] ⇌ L-lactate [periplasm]. L-lactate diffusion extracellular to periplasm, no gene assigned.
- H+ [periplasm] + L-lactate [periplasm] ⇌ H+ [cytosol] + L-lactate [cytosol]. L-Lactate Reversible Transport via Proton Symport, periplasmatic, no gene assigned.
- L-leucine [extracellular space] ⇌ L-leucine [periplasm]. L-leucine diffusion extracellular to periplasm, no gene assigned.
- ATP [cytosol] + H2O [cytosol] + L-leucine [periplasm] → ADP [cytosol] + H+ [cytosol] + L-leucine [cytosol] + phosphate [cytosol]. L-leucine transport via ABC system, periplasmatic, no gene assigned.
- H+ [periplasm] + L-leucine [periplasm] ⇌ H+ [cytosol] + L-leucine [cytosol]. L-leucine reversible transport via proton symport, periplasmatic, no gene assigned.
- Maltohexaose [extracellular space] ⇌ Maltohexaose [periplasm]. Maltohexaose diffusion extracellular to periplasm, no gene assigned.
- ATP [cytosol] + H2O [cytosol] + Maltohexaose [periplasm] → ADP [cytosol] + H+ [cytosol] + Maltohexaose [cytosol] + phosphate [cytosol]. maltohexaose transport via ABC system, periplasmatic, no gene assigned.
- maltotriose [extracellular space] ⇌ maltotriose [periplasm]. maltotriose diffusion extracellular to periplasm, no gene assigned.
- ATP [cytosol] + H2O [cytosol] + maltotriose [periplasm] → ADP [cytosol] + H+ [cytosol] + maltotriose [cytosol] + phosphate [cytosol]. Maltotriose transport via ABC system, periplasmatic (EC 3.6.3), no gene assigned.
- Maltose [extracellular space] ⇌ Maltose [periplasm]. Maltose diffusion extracellular to periplasm, no gene assigned.
- ATP [cytosol] + H2O [cytosol] + Maltose [periplasm] → ADP [cytosol] + H+ [cytosol] + Maltose [cytosol] + phosphate [cytosol]. maltose transport via ABC system, periplasmatic (EC 3.6.3.19), no gene assigned.
- Maltose [periplasm] + Phosphoenolpyruvate [cytosol] → Maltose 6-phosphate [cytosol] + Pyruvate [cytosol]. maltose transport via PEP:Pyr PTS, periplasmatic, no gene assigned.
- L-malate [extracellular space] ⇌ L-malate [periplasm]. (S)-malate(2-) diffusion extracellular to periplasm, no gene assigned.
- L-malate [periplasm] + Sodium [periplasm] ⇌ L-malate [cytosol] + Sodium [cytosol]. na1[c]/malate symporter, periplasmatic, no gene assigned.
- H+ [periplasm] + L-malate [periplasm] ⇌ H+ [cytosol] + L-malate [cytosol]. L-malate reversible transport via proton symport, periplasmatic, no gene assigned.
- 2 H+ [periplasm] + L-malate [periplasm] → 2 H+ [cytosol] + L-malate [cytosol]. Malate transport via proton symport (2 H), periplasmatic, no gene assigned.
- D-Mannose 6-phosphate [extracellular space] ⇌ D-Mannose 6-phosphate [periplasm]. D-Mannose 6-phosphate diffusion extracellular to periplasm, no gene assigned.
- D-Mannose 6-phosphate [periplasm] + 2 phosphate [cytosol] → D-Mannose 6-phosphate [cytosol] + 2 phosphate [periplasm]. Mannose-6-phosphate transport via phosphate antiport, periplasmatic, no gene assigned.
- D-Mannose [extracellular space] ⇌ D-Mannose [periplasm]. D-Mannose diffusion extracellular to periplasm, no gene assigned.
- ATP [cytosol] + H2O [cytosol] + D-Mannose [periplasm] → ADP [cytosol] + H+ [cytosol] + D-Mannose [cytosol] + phosphate [cytosol]. mannose transport via ABC transporter, periplasmatic, no gene assigned.
- D-Mannose [periplasm] + Phosphoenolpyruvate [cytosol] → D-Mannose 6-phosphate [cytosol] + Pyruvate [cytosol]. D-mannose transport via PEP:Pyr PTS, periplasmatic, no gene assigned.
- L-methionyl-L-alanine [extracellular space] ⇌ L-methionyl-L-alanine [periplasm]. L-methionyl-L-alanine diffusion extracellular to periplasm, no gene assigned.
- ATP [cytosol] + H2O [cytosol] + L-methionyl-L-alanine [periplasm] → ADP [cytosol] + H+ [cytosol] + L-methionyl-L-alanine [cytosol] + phosphate [cytosol]. L-methionyl-L-alanine transport via ABC system, periplasmatic, no gene assigned.
- L-methionine-R-sulfoxide [extracellular space] ⇌ L-methionine-R-sulfoxide [periplasm]. L-methionine-R-sulfoxide diffusion extracellular to periplasm, no gene assigned.
- ATP [cytosol] + H2O [cytosol] + L-methionine-R-sulfoxide [periplasm] → ADP [cytosol] + H+ [cytosol] + L-methionine-R-sulfoxide [cytosol] + phosphate [cytosol]. L-methionine R-oxide transport via ABC system, periplasmatic, no gene assigned.
- L-Methionine Sulfoxide [extracellular space] ⇌ L-Methionine Sulfoxide [periplasm]. L-Methionine Sulfoxide diffusion extracellular to periplasm, no gene assigned.
- ATP [cytosol] + H2O [cytosol] + L-Methionine Sulfoxide [periplasm] → ADP [cytosol] + H+ [cytosol] + L-Methionine Sulfoxide [cytosol] + phosphate [cytosol]. L-methionine S-oxide transport via ABC system, periplasmatic, no gene assigned.
- D-Methionine [extracellular space] ⇌ D-Methionine [periplasm]. D-Methionine diffusion extracellular to periplasm, no gene assigned.
- ATP [cytosol] + H2O [cytosol] + D-Methionine [periplasm] → ADP [cytosol] + H+ [cytosol] + D-Methionine [cytosol] + phosphate [cytosol]. D-methionine transport via ABC system, periplasmatic, no gene assigned.
- L-methionine [extracellular space] ⇌ L-methionine [periplasm]. L-methionine diffusion extracellular to periplasm, no gene assigned.
- ATP [cytosol] + H2O [cytosol] + L-methionine [periplasm] → ADP [cytosol] + H+ [cytosol] + L-methionine [cytosol] + phosphate [cytosol]. L-methionine transport via ABC system, periplasmatic, no gene assigned.
- magnesium [extracellular space] ⇌ magnesium [periplasm]. magnesium diffusion extracellular to periplasm, no gene assigned.
- ATP [cytosol] + H2O [cytosol] + magnesium [periplasm] → ADP [cytosol] + H+ [cytosol] + magnesium [cytosol] + phosphate [cytosol]. magnesium transport via ABC system, periplasmatic, no gene assigned.
- magnesium [cytosol] ⇌ magnesium [periplasm]. magnesium transport in/out via permease (no H+), periplasmatic, no gene assigned.
- Mn2+ [extracellular space] ⇌ Mn2+ [periplasm]. Mn2+ diffusion extracellular to periplasm, no gene assigned.
- H+ [periplasm] + Mn2+ [periplasm] → H+ [cytosol] + Mn2+ [cytosol]. manganese transport in via proton symport, periplasmatic, no gene assigned.
- D-Mannitol [extracellular space] ⇌ D-Mannitol [periplasm]. D-Mannitol diffusion extracellular to periplasm, no gene assigned.
- D-Mannitol [periplasm] + Phosphoenolpyruvate [cytosol] → D-Mannitol 1-phosphate [cytosol] + Pyruvate [cytosol]. mannitol transport via PEP:Pyr PTS, periplasmatic, no gene assigned.
- Sodium [extracellular space] ⇌ Sodium [periplasm]. Sodium diffusion extracellular to periplasm, no gene assigned.
- H+ [periplasm] + Sodium [cytosol] → H+ [cytosol] + Sodium [periplasm]. sodium transport out via proton antiport, periplasmatic, no gene assigned.
- Ammonium [periplasm] ⇌ Ammonium [cytosol]. Transport of Ammonium ion, periplasmatic, no gene assigned.
- Ammonium [extracellular space] ⇌ Ammonium [periplasm]. Ammonium diffusion extracellular to periplasm, no gene assigned.
- NMN [extracellular space] ⇌ NMN [periplasm]. NMN diffusion extracellular to periplasm, no gene assigned.
- NMN [periplasm] → NMN [cytosol]. NMN permease, periplasmatic, no gene assigned.
- O2 [periplasm] → O2 [cytosol]. O2 transport in via diffusion, periplasmatic, no gene assigned.
- O2 [extracellular space] ⇌ O2 [periplasm]. O2 diffusion extracellular to periplasm, no gene assigned.
- octadecanoate (n-C18:0) [extracellular space] ⇌ octadecanoate (n-C18:0) [periplasm]. octadecanoate (n-C18:0) diffusion extracellular to periplasm, no gene assigned.
- H+ [periplasm] + octadecanoate (n-C18:0) [periplasm] → H+ [cytosol] + octadecanoate (n-C18:0) [cytosol]. Octadecanoate transport via proton symport, periplasmatic, no gene assigned.
- Lead [extracellular space] ⇌ Lead [periplasm]. Lead diffusion extracellular to periplasm, no gene assigned.
- ATP [cytosol] + H2O [cytosol] + Lead [cytosol] → ADP [cytosol] + H+ [cytosol] + Lead [periplasm] + phosphate [cytosol]. Lead (Pb+2) ABC transporter, periplasmatic, no gene assigned.
- Protoheme [extracellular space] ⇌ Protoheme [periplasm]. Protoheme diffusion extracellular to periplasm, no gene assigned.
- ATP [cytosol] + H2O [cytosol] + Protoheme [periplasm] → ADP [cytosol] + H+ [cytosol] + Protoheme [cytosol] + phosphate [cytosol]. Heme transport via ABC system, periplasmatic, no gene assigned.
- L-phenylalanine [extracellular space] ⇌ L-phenylalanine [periplasm]. L-phenylalanine diffusion extracellular to periplasm, no gene assigned.
- H+ [periplasm] + L-phenylalanine [periplasm] ⇌ H+ [cytosol] + L-phenylalanine [cytosol]. L-phenylalanine reversible transport via proton symport, periplasmatic, no gene assigned.
- ATP [cytosol] + H2O [cytosol] + phosphate [periplasm] → ADP [cytosol] + H+ [cytosol] + 2 phosphate [cytosol]. phosphate transport via ABC system, periplasmatic, no gene assigned.
- H+ [periplasm] + phosphate [periplasm] → H+ [cytosol] + phosphate [cytosol]. PIt6b irreversible, periplasmatic, no gene assigned.
- 3 Sodium [periplasm] + phosphate [periplasm] → 3 Sodium [cytosol] + phosphate [cytosol]. PIt7ir, periplasmatic, no gene assigned.
- phosphate [extracellular space] ⇌ phosphate [periplasm]. hydrogenphosphate diffusion extracellular to periplasm, no gene assigned.
- (R)-Pantothenate [extracellular space] ⇌ (R)-Pantothenate [periplasm]. (R)-Pantothenate diffusion extracellular to periplasm, no gene assigned.
- Sodium [periplasm] + (R)-Pantothenate [periplasm] → Sodium [cytosol] + (R)-Pantothenate [cytosol]. Pantothenate sodium symporter, periplasmatic, no gene assigned.
- H+ [cytosol] + Diphosphate [cytosol] → H+ [periplasm] + Diphosphate [periplasm]. Diphosphate export via proton symport, periplasmatic, no gene assigned.
- Diphosphate [extracellular space] ⇌ Diphosphate [periplasm]. Diphosphate diffusion extracellular to periplasm, no gene assigned.
- Phenylpropanoate [extracellular space] ⇌ Phenylpropanoate [periplasm]. Phenylpropanoate diffusion extracellular to periplasm, no gene assigned.
- H+ [periplasm] + Phenylpropanoate [periplasm] ⇌ H+ [cytosol] + Phenylpropanoate [cytosol]. 3-phenylpropionate transport via proton symport, reversible, periplasmatic, no gene assigned.
- L-proline [extracellular space] ⇌ L-proline [periplasm]. L-proline diffusion extracellular to periplasm, no gene assigned.
- L-proline [periplasm] ⇌ L-proline [cytosol]. Transport of Proline via Pat4, periplasmatic, no gene assigned.
- ATP [cytosol] + H2O [cytosol] + L-proline [periplasm] → ADP [cytosol] + H+ [cytosol] + phosphate [cytosol] + L-proline [cytosol]. L-proline transport via ABC system, periplasmatic, no gene assigned.
- H+ [periplasm] + L-proline [periplasm] → H+ [cytosol] + L-proline [cytosol]. L proline transport in via proton symport, periplasmatic, no gene assigned.
- Sodium [periplasm] + L-proline [periplasm] → Sodium [cytosol] + L-proline [cytosol]. Na+/Proline-L Symporter, periplasmatic, no gene assigned.
- Putrescine [extracellular space] ⇌ Putrescine [periplasm]. Putrescine diffusion extracellular to periplasm, no gene assigned.
- ATP [cytosol] + H2O [cytosol] + Putrescine [periplasm] → ADP [cytosol] + H+ [cytosol] + phosphate [cytosol] + Putrescine [cytosol]. Putrescine-ABC transport, periplasmatic (EC 3.6.3.31), no gene assigned.
- H+ [periplasm] + Putrescine [periplasm] → H+ [cytosol] + Putrescine [cytosol]. putrescine transport in via proton symport, periplasmatic, no gene assigned.
- D-ribose [extracellular space] ⇌ D-ribose [periplasm]. D-ribose diffusion extracellular to periplasm, no gene assigned.
- ATP [cytosol] + H2O [cytosol] + D-ribose [periplasm] → ADP [cytosol] + H+ [cytosol] + phosphate [cytosol] + D-ribose [cytosol]. D-ribose transport via ABC system, periplasmatic (EC 3.6.3.17), no gene assigned.
- ATP [cytosol] + H2O [cytosol] + D-ribose [cytosol] → ADP [cytosol] + H+ [cytosol] + phosphate [cytosol] + D-ribose [periplasm]. D-ribose transport out via ABC system, periplasmatic, no gene assigned.
- Salicin [extracellular space] ⇌ Salicin [periplasm]. Salicin diffusion extracellular to periplasm, no gene assigned.
- Phosphoenolpyruvate [cytosol] + Salicin [periplasm] → Pyruvate [cytosol] + Salicin 6-phosphate [cytosol]. salicin transport via PEP:Pyr PTS, periplasmatic, no gene assigned.
- D-glucitol [extracellular space] ⇌ D-glucitol [periplasm]. D-glucitol diffusion extracellular to periplasm, no gene assigned.
- Phosphoenolpyruvate [cytosol] + D-glucitol [periplasm] → Pyruvate [cytosol] + D-Sorbitol 6-phosphate [cytosol]. D sorbitol transport via PEPPyr PTS, periplasmatic, no gene assigned.
- D-serine [extracellular space] ⇌ D-serine [periplasm]. D-serine diffusion extracellular to periplasm, no gene assigned.
- H+ [periplasm] + D-serine [periplasm] ⇌ H+ [cytosol] + D-serine [cytosol]. d_Serine transport via proton symport, periplasmatic, no gene assigned.
- L-serine [extracellular space] ⇌ L-serine [periplasm]. L-serine diffusion extracellular to periplasm, no gene assigned.
- H+ [periplasm] + L-serine [periplasm] ⇌ H+ [cytosol] + L-serine [cytosol]. L-serine reversible transport via proton symport, periplasmatic, no gene assigned.
- Siroheme [extracellular space] ⇌ Siroheme [periplasm]. Siroheme diffusion extracellular to periplasm, no gene assigned.
- ATP [cytosol] + H2O [cytosol] + Siroheme [periplasm] → ADP [cytosol] + H+ [cytosol] + phosphate [cytosol] + Siroheme [cytosol]. Siroheme transport via ABC system, periplasmatic, no gene assigned.
- sulfate [extracellular space] ⇌ sulfate [periplasm]. sulfate diffusion extracellular to periplasm, no gene assigned.
- ATP [cytosol] + H2O [cytosol] + sulfate [periplasm] → ADP [cytosol] + H+ [cytosol] + phosphate [cytosol] + sulfate [cytosol]. sulfate transport via ABC system, periplasmatic (EC 3.6.3.25), no gene assigned.
- Spermidine [extracellular space] ⇌ Spermidine [periplasm]. Spermidine diffusion extracellular to periplasm, no gene assigned.
- ATP [cytosol] + H2O [cytosol] + Spermidine [periplasm] → ADP [cytosol] + H+ [cytosol] + phosphate [cytosol] + Spermidine [cytosol]. spermidine transport via ABC system, periplasmatic (EC 3.6.3.31), no gene assigned.
- Sucrose [extracellular space] ⇌ Sucrose [periplasm]. Sucrose diffusion extracellular to periplasm, no gene assigned.
- Phosphoenolpyruvate [cytosol] + Sucrose [periplasm] → Pyruvate [cytosol] + Sucrose 6-phosphate [cytosol]. sucrose transport via PEP:Pyr PTS, periplasmatic, no gene assigned.
- Taurine [extracellular space] ⇌ Taurine [periplasm]. Taurine diffusion extracellular to periplasm, no gene assigned.
- ATP [cytosol] + H2O [cytosol] + Taurine [periplasm] → ADP [cytosol] + H+ [cytosol] + phosphate [cytosol] + Taurine [cytosol]. taurine transport via ABC system, periplasmatic (EC 3.6.3.36), no gene assigned.
- Thiamin [extracellular space] ⇌ Thiamin [periplasm]. Thiamin diffusion extracellular to periplasm, no gene assigned.
- ATP [cytosol] + H2O [cytosol] + Thiamin [periplasm] → ADP [cytosol] + H+ [cytosol] + phosphate [cytosol] + Thiamin [cytosol]. thiamine transport via ABC system, periplasmatic, no gene assigned.
- L-threonine [extracellular space] ⇌ L-threonine [periplasm]. L-threonine diffusion extracellular to periplasm, no gene assigned.
- H+ [periplasm] + L-threonine [periplasm] ⇌ H+ [cytosol] + L-threonine [cytosol]. L-threonine reversible transport via proton symport, periplasmatic, no gene assigned.
- Thymidine [extracellular space] ⇌ Thymidine [periplasm]. Thymidine diffusion extracellular to periplasm, no gene assigned.
- H+ [periplasm] + Thymidine [periplasm] ⇌ H+ [cytosol] + Thymidine [cytosol]. Thymidine Transport in via Proton Symport Reversible, periplasmatic, no gene assigned.
- Trimethylamine N-oxide [extracellular space] ⇌ Trimethylamine N-oxide [periplasm]. Trimethylamine N-oxide diffusion extracellular to periplasm, no gene assigned.
- trimethylamine [extracellular space] ⇌ trimethylamine [periplasm]. trimethylamine diffusion extracellular to periplasm, no gene assigned.
- Trehalose [extracellular space] ⇌ Trehalose [periplasm]. Trehalose diffusion extracellular to periplasm, no gene assigned.
- Phosphoenolpyruvate [cytosol] + Trehalose [periplasm] → Pyruvate [cytosol] + alpha,alpha-Trehalose 6-phosphate [cytosol]. trehalose transport via PEP:Pyr PTS, periplasmatic (EC 2.7.1.69), no gene assigned.
- L-tryptophan [extracellular space] ⇌ L-tryptophan [periplasm]. L-tryptophan diffusion extracellular to periplasm, no gene assigned.
- H+ [periplasm] + L-tryptophan [periplasm] ⇌ H+ [cytosol] + L-tryptophan [cytosol]. L-tryptophan reversible transport via proton symport, periplasmatic, no gene assigned.
- thiosulfate(2-) [extracellular space] ⇌ thiosulfate(2-) [periplasm]. thiosulfate(2-) diffusion extracellular to periplasm, no gene assigned.
- ATP [cytosol] + H2O [cytosol] + thiosulfate(2-) [periplasm] → ADP [cytosol] + H+ [cytosol] + phosphate [cytosol] + thiosulfate(2-) [cytosol]. thiosulfate transport via ABC system, periplasmatic (EC 3.6.3.25), no gene assigned.
- tetradecanoate (n-C14:0) [extracellular space] ⇌ tetradecanoate (n-C14:0) [periplasm]. tetradecanoate (n-C14:0) diffusion extracellular to periplasm, no gene assigned.
- H+ [periplasm] + tetradecanoate (n-C14:0) [periplasm] → H+ [cytosol] + tetradecanoate (n-C14:0) [cytosol]. Tetradecanoate transport via proton symport, periplasmatic, no gene assigned.
- L-tyrosine [extracellular space] ⇌ L-tyrosine [periplasm]. L-tyrosine diffusion extracellular to periplasm, no gene assigned.
- H+ [periplasm] + L-tyrosine [periplasm] ⇌ H+ [cytosol] + L-tyrosine [cytosol]. L-tyrosine reversible transport via proton symport, periplasmatic, no gene assigned.
- uracil [extracellular space] ⇌ uracil [periplasm]. uracil diffusion extracellular to periplasm, no gene assigned.
- H+ [periplasm] + uracil [periplasm] → H+ [cytosol] + uracil [cytosol]. uracil transport in via proton symport, periplasmatic, no gene assigned.
- Uridine [extracellular space] ⇌ Uridine [periplasm]. Uridine diffusion extracellular to periplasm, no gene assigned.
- H+ [periplasm] + Uridine [periplasm] ⇌ H+ [cytosol] + Uridine [cytosol]. Uridine Transport in via Proton Symport Reversible, periplasmatic, no gene assigned.
- L-valine [extracellular space] ⇌ L-valine [periplasm]. L-valine diffusion extracellular to periplasm, no gene assigned.
- ATP [cytosol] + H2O [cytosol] + L-valine [periplasm] → ADP [cytosol] + H+ [cytosol] + phosphate [cytosol] + L-valine [cytosol]. L-valine transport via ABC system, periplasmatic, no gene assigned.
- H+ [periplasm] + L-valine [periplasm] ⇌ H+ [cytosol] + L-valine [cytosol]. L-valine reversible transport via proton symport, periplasmatic, no gene assigned.
- Xanthine [extracellular space] ⇌ Xanthine [periplasm]. Xanthine diffusion extracellular to periplasm, no gene assigned.
- H+ [periplasm] + Xanthine [periplasm] → H+ [cytosol] + Xanthine [cytosol]. xanthine transport in via proton symport, periplasmatic, no gene assigned.
- xanthosine [extracellular space] ⇌ xanthosine [periplasm]. xanthosine diffusion extracellular to periplasm, no gene assigned.
- H+ [periplasm] + xanthosine [periplasm] ⇌ H+ [cytosol] + xanthosine [cytosol]. Xanthosine transport via proton symport (periplasm), periplasmatic, no gene assigned.
- Zinc [extracellular space] ⇌ Zinc [periplasm]. Zinc diffusion extracellular to periplasm, no gene assigned.
- ATP [cytosol] + H2O [cytosol] + Zinc [periplasm] → ADP [cytosol] + H+ [cytosol] + phosphate [cytosol] + Zinc [cytosol]. zinc transport via ABC system, periplasmatic (EC 3.6.3.5), no gene assigned.